Pathway: Integrated stress response (ISR) signaling pathway - Streptomyces actuosus
KEGG pathway sact04156
Organism: Streptomyces actuosus (Prokaryotes > Bacteria > Actinomycetota > Streptomyces)
Projected from a reference pathway through KEGG orthologs, so not all of it need apply to this organism.
Only part of this genome's gene assignments is listed here.
Class: Cellular Processes > Cell growth and death

Genes:
  groL (DMT42_17655): chaperonin GroEL [K04077; EC 5.6.1.7]
  groL (DMT42_23620): chaperonin GroEL [K04077; EC 5.6.1.7]
  DMT42_25920: tRNA-Met [K14230]
